Pyridoxal 5'-phosphate salvage in Thiomonas delicata

Class: Cofactor metabolism. Proteins placed by automatic annotation (unreviewed entries).

Sub-pathway: pyridoxal 5'-phosphate from pyridoxine 5'-phosphate
Step 1 of 1: pyridoxal 5'-phosphate synthase (EC 1.4.3.5). Genes: pdxH (THIARS_70089, A0A238D5G7)
  pyridoxine 5'-phosphate + O2 = pyridoxal 5'-phosphate + H2O2 [RHEA:15149]
  pyridoxamine 5'-phosphate + O2 + H2O = pyridoxal 5'-phosphate + H2O2 + NH4(+) [RHEA:15817]
